AMP biosynthesis via de novo pathway in Corynebacterium liangguodongii

Class: Purine metabolism. Proteins placed by automatic annotation (unreviewed entries).

Sub-pathway: AMP from IMP
Step 1 of 2: adenylosuccinate synthase (EC 6.3.4.4). Genes: purA (C3E79_09675, A0A2S0WFZ6)
  IMP + L-aspartate + GTP = N(6)-(1,2-dicarboxyethyl)-AMP + GDP + phosphate + 2 H(+) [RHEA:15753]
Step 2 of 2: adenylosuccinate lyase (EC 4.3.2.2). Genes: C3E79_09195 (A0A2S0WH73)
  N(6)-(1,2-dicarboxyethyl)-AMP = fumarate + AMP [RHEA:16853]
  (2S)-2-[5-amino-1-(5-phospho-beta-D-ribosyl)imidazole-4-carboxamido]succinate = 5-amino-1-(5-phospho-beta-D-ribosyl)imidazole-4-carboxamide + fumarate [RHEA:23920]
